Propanoate metabolism in Streptomyces silaceus ACCC40021
Subsystem of EMBL GEMs Streptomyces silaceus ACCC40021, a genome-scale metabolic model of Streptomyces silaceus ACCC40021. It holds 3 reactions and 8 genes.
The model file names no subsystems; reactions are grouped by the subsystem or pathway that their identifiers have in BiGG, VMH, KEGG or MetaCyc, so a group may be only a fragment of its pathway.

1. Acetyl-CoA synthase (propionate) (ACS2), EC 6.2.1.17
   ATP + CoA + Propionate (n-C3:0) -> AMP + Propanoyl-CoA + Diphosphate  (cytosol)
   Genes: WP_062774775.1 or WP_076688733.1

2. Propionyl-CoA carboxylase (PPCOAC), EC 6.4.1.3
   ATP + Bicarbonate + Propanoyl-CoA -> ADP + H+ + (S)-Methylmalonyl-CoA + Phosphate  (cytosol)
   Genes: WP_076684760.1 or (WP_062783598.1 and WP_076685585.1) or (WP_076685585.1 and WP_076689171.1) or (WP_076686237.1 and WP_076689171.1)

3. (S)-Methylmalonate semialdehyde:NAD+ oxidoreductase (CoA-propanoylating) (MMTSAO), EC 1.2.1.27
   CoA + NAD+ + (S)-Methylmalonate semialdehyde -> CO2 + NADH + Propanoyl-CoA  (cytosol)
   Genes: WP_076686278.1

Genes: WP_062774775.1, WP_076688733.1, WP_076686278.1, WP_076684760.1, WP_062783598.1, WP_076685585.1, WP_076689171.1, WP_076686237.1